PpGpp biosynthesis in Brevibacillus borstelensis AK1

Class: Purine metabolism. Proteins placed by automatic annotation (unreviewed entries).

Sub-pathway: ppGpp from GTP
Step 1 of 2: GTP diphosphokinase (EC 2.7.6.5). Genes: I532_08242 (M8D918)
  GTP + ATP = guanosine 3'-diphosphate 5'-triphosphate + AMP [RHEA:22088]

Not placed at a step:
Other members. Genes: I532_14213 (M8D6X3), I532_19821 (M8DBV4)
